Organism: Peltaster fructicola. Proteins placed by automatic annotation (unreviewed entries).

Sub-pathway: acetoacetate from (S)-3-hydroxy-3-methylglutaryl-CoA
Step 1 of 1: hydroxymethylglutaryl-CoA lyase (EC 4.1.3.4). Genes: AMS68_003390 (A0A6H0XT28)
  (3S)-3-hydroxy-3-methylglutaryl-CoA = acetoacetate + acetyl-CoA [RHEA:24404]

Pathway: (S)-3-hydroxy-3-methylglutaryl-CoA degradation (metabolic intermediate metabolism) in Peltaster fructicola.
